Methyl-coenzyme M reduction in Methanosarcina vacuolata Z-761

Class: One-carbon metabolism. Proteins placed by automatic annotation (unreviewed entries).

Sub-pathway: methane from methyl-coenzyme M
Step 1 of 1: coenzyme-B sulfoethylthiotransferase (EC 2.8.4.1). Genes: MSVAZ_3417 (A0A0E3LIA6), MSVAZ_3414 (A0A0E3Q7P0), MSVAZ_3413 (A0A0E3Q942)
  coenzyme B + methyl-coenzyme M = coenzyme M-coenzyme B heterodisulfide + methane [RHEA:12532]
